Organism: Microvirga makkahensis. Proteins placed by automatic annotation (unreviewed entries).

Member: gamma-glutamyltransferase (EC 2.3.2.2); glutathione gamma-glutamate hydrolase (EC 3.4.19.13). Genes: ggt (GR328_24320, A0A7X3MWH1)
  an N-terminal (5-L-glutamyl)-[peptide] + an alpha-amino acid = 5-L-glutamyl amino acid + an N-terminal L-alpha-aminoacyl-[peptide] [RHEA:23904]
  glutathione + H2O = L-cysteinylglycine + L-glutamate [RHEA:28807]
  an S-substituted glutathione + H2O = an S-substituted L-cysteinylglycine + L-glutamate [RHEA:59468]

Pathway: glutathione metabolism (sulfur metabolism) in Microvirga makkahensis.
